# Redox homeostasis > controlled reactive oxygen generation > NADPH-oxidase (Rboh)

Organism: Sequoiadendron giganteum
Source: MapMan bin assignment (PLAZA 5.0)

Genes assigned to this bin (8):
SEGI_38904, SEGI_15347, SEGI_11625, SEGI_24701, SEGI_17649, SEGI_05282, SEGI_25567, SEGI_27737

Identifier: 10.1.1
Parent bin: Redox homeostasis > controlled reactive oxygen generation
